External stimuli response > symbiont > arbuscule branching > transcription factor (MIG1)
Medicago truncatula, MapMan bin assignment (PLAZA 5.0)

Identifier: 26.10.2.4
Parent bin: External stimuli response > symbiont > arbuscule branching

Genes assigned to this bin (5):
- Medtr1g086970
- Medtr2g034250
- Medtr2g034260
- Medtr2g034280
- Medtr7g109580
